Selenocysteinyl-tRNA(Sec) biosynthesis in Gilliamella bombicola

Class: Aminoacyl-tRNA biosynthesis. Proteins placed by automatic annotation (unreviewed entries).

Sub-pathway: L-seryl-tRNA(Sec) from L-serine and tRNA(Sec)
Step 1 of 1: serine--tRNA ligase (EC 6.1.1.11). Genes: serS (GA0061081_10747, A0A1C4C650)
  tRNA(Sec) + L-serine + ATP = L-seryl-tRNA(Sec) + AMP + diphosphate + H(+) [RHEA:42580]
  tRNA(Ser) + L-serine + ATP = L-seryl-tRNA(Ser) + AMP + diphosphate + H(+) [RHEA:12292]
